Photosynthesis > photorespiration > glycolate oxidase
Lotus japonicus, MapMan bin assignment (PLAZA 5.0)

Identifier: 1.3.2
Parent bin: Photosynthesis > photorespiration

Genes assigned to this bin (2):
- Lj4g0019266
- Lj3g0019836
